Urate degradation in Marinobacterium mangrovicola

Class: Purine metabolism. Proteins placed by automatic annotation (unreviewed entries).

Sub-pathway: (S)-allantoin from urate
Step 3 of 3: 2-oxo-4-hydroxy-4-carboxy-5-ureidoimidazoline decarboxylase (EC 4.1.1.97). Genes: CLV83_2346 (A0A4R1GG93)
  5-hydroxy-2-oxo-4-ureido-2,5-dihydro-1H-imidazole-5-carboxylate + H(+) = (S)-allantoin + CO2 [RHEA:26301]
